# Solute transport > carrier-mediated transport > IT superfamily

Organism: Tarenaya hassleriana
Source: MapMan bin assignment (PLAZA 5.0)

Solute transport > carrier-mediated transport > IT superfamily > DASS family (6):
- THA.LOC104799658
- THA.LOC104799874
- THA.LOC104799878
- THA.LOC104806731
- THA.LOC104811166
- THA.LOC104818445

Solute transport > carrier-mediated transport > IT superfamily > putative silicon efflux transporter (LSI2) (2):
- THA.LOC104800246
- THA.LOC104815905

Solute transport > carrier-mediated transport > IT superfamily > proton:sodium cation antiporter (NHD) (1):
- THA.LOC104812909

Solute transport > carrier-mediated transport > IT superfamily > phosphate transporter (PHO) (9):
- THA.LOC104803356
- THA.LOC104803357
- THA.LOC104804762
- THA.LOC104805176
- THA.LOC104805964
- THA.LOC104808646
- THA.LOC104821973
- THA.LOC104822039
- THA.LOC104823087

Identifier: 24.2.7
Parent bin: Solute transport > carrier-mediated transport
Child terms with annotated genes: Solute transport > carrier-mediated transport > IT superfamily > DASS family (6); Solute transport > carrier-mediated transport > IT superfamily > putative silicon efflux transporter (LSI2) (2); Solute transport > carrier-mediated transport > IT superfamily > proton:sodium cation antiporter (NHD) (1); Solute transport > carrier-mediated transport > IT superfamily > phosphate transporter (PHO) (9)
